Cell cycle organisation > cytokinesis > phragmoplast microtubule organization > phragmoplast integrity regulator (Kinesin-12)
Capsicum annuum, MapMan bin assignment (PLAZA 5.0)

Identifier: 13.4.3.7
Parent bin: Cell cycle organisation > cytokinesis > phragmoplast microtubule organization

Genes assigned to this bin (3):
- CAN.G14.32
- CAN.G742.7
- CAN.G322.42
